L-proline biosynthesis in Rhodoplanes elegans

Class: Amino-acid biosynthesis. Proteins placed by automatic annotation (unreviewed entries).

Sub-pathway: L-glutamate 5-semialdehyde from L-glutamate
Step 1 of 2: glutamate 5-kinase (EC 2.7.2.11). Genes: proB (CH338_13815, A0A327KRY8)
  L-glutamate + ATP = L-glutamyl 5-phosphate + ADP [RHEA:14877]
Step 2 of 2: glutamate-5-semialdehyde dehydrogenase (EC 1.2.1.41). Genes: proA (CH338_08190, A0A327KPJ5)
  L-glutamate 5-semialdehyde + phosphate + NADP(+) = L-glutamyl 5-phosphate + NADPH + H(+) [RHEA:19541]

Sub-pathway: L-proline from L-glutamate 5-semialdehyde
Step 1 of 1: pyrroline-5-carboxylate reductase (EC 1.5.1.2). Genes: proC (CH338_05105, A0A327KTP4)
  L-proline + NADP(+) = (S)-1-pyrroline-5-carboxylate + NADPH + 2 H(+) [RHEA:14109]
  L-proline + NAD(+) = (S)-1-pyrroline-5-carboxylate + NADH + 2 H(+) [RHEA:14105]
